Two-component system - Streptomyces angustmyceticus
KEGG pathway sanu02020
Organism: Streptomyces angustmyceticus (Prokaryotes > Bacteria > Actinomycetota > Streptomyces)
Projected from a reference pathway through KEGG orthologs, so not all of it need apply to this organism.
Class: Environmental Information Processing > Signal transduction

Two-component signal transduction systems enable bacteria to sense, respond, and adapt to changes in their environment or in their intracellular state. Each two-component system consists of a sensor protein-histidine kinase (HK) and a response regulator (RR). In the prototypical two-component pathway, the sensor HK phosphorylates its own conserved His residue in response to a signal(s) in the environment. Subsequently, the phosphoryl group of HK is transferred onto a specific Asp residue on the RR. The activated RR can then effect changes in cellular physiology, often by regulating gene expression. Two-component pathways thus often enable cells to sense and respond to stimuli by inducing changes in transcription.

Interactions and regulation (reference wiring, genes placed by orthology):
* Orthophosphate is linked to K7396_15140 [senX3] (relation type not given).
* K7396_15140 [senX3] activates K7396_15135 [regX3] by phosphorylation.
* K7396_15135 [regX3] induces expression of pstS and K7396_15140 [senX3].
* Potassium cation activates K7396_09145 [kdpD].
* K7396_09145 [kdpD] activates K7396_09140 [kdpE] by phosphorylation.
* K7396_09140 [kdpE] induces expression of kdpA, kdpB and kdpC.
* K7396_12635 [desK] group (K7396_12635 [desK], K7396_19140 [desK], K7396_25420 [desK], K7396_04335 [desK]) activates K7396_12630 [desR] group (K7396_12630 [desR], K7396_19135 [desR], K7396_25415 [desR], K7396_04340 [desR]) by phosphorylation.
* K7396_11080 [mprB]/K7396_11300 [mprB]/K7396_15255 [mprB] activates K7396_11085 [mprA]/K7396_11295 [mprA]/K7396_15260 [mprA] by phosphorylation.
* K7396_11085 [mprA]/K7396_11295 [mprA]/K7396_15260 [mprA] induces expression of K7396_12540 [pepD]/K7396_15265 [pepD]/K7396_17200 [pepD].
* CO is linked to K7396_33395 [devS]/K7396_17410 [devS]/K7396_30405 [devS] (relation type not given).
* K7396_33395 [devS]/K7396_17410 [devS]/K7396_30405 [devS] activates K7396_33390 [devR]/K7396_18080 [devR]/K7396_30410 [devR] by phosphorylation.
* Nitric oxide is linked to K7396_33395 [devS]/K7396_17410 [devS]/K7396_30405 [devS] (relation type not given).
* Oxygen is linked to K7396_01335 [prrB] (relation type not given).
* K7396_01335 [prrB] activates K7396_01340 [prrA] by phosphorylation.
* K7396_06520 [mtrB] group (K7396_06520 [mtrB], K7396_13670 [mtrB], K7396_22310 [mtrB], K7396_32310 [mtrB]) activates mtrA by phosphorylation.
* mtrA induces expression of dnaA.
* K7396_10325 [glnD] activates K7396_10330 [glnB].

Genes:
* K7396_25560: alkaline phosphatase D family protein [K01113; EC 3.1.3.1]
* K7396_26600: alkaline phosphatase D family protein [K01113; EC 3.1.3.1]
* K7396_03150: alkaline phosphatase D family protein [K01113; EC 3.1.3.1]
* K7396_15140: two-component sensor histidine kinase [K07768; EC 2.7.13.3]
* K7396_15135: response regulator transcription factor [K07776]
* pstS (K7396_15425): phosphate ABC transporter substrate-binding protein PstS [K02040]
* whiG (K7396_10230): RNA polymerase sigma factor WhiG [K02405]
* K7396_09145: sensor histidine kinase KdpD [K07646; EC 2.7.13.3]
* K7396_09140: response regulator [K07667]
* kdpA (K7396_09165): potassium-transporting ATPase subunit KdpA [K01546]
* kdpB (K7396_09160): potassium-transporting ATPase subunit KdpB [K01547; EC 7.2.2.6]
* kdpC (K7396_09155): potassium-transporting ATPase subunit KdpC [K01548]
* K7396_07325: COX15/CtaA family protein [K02259; EC 1.17.99.9]
* K7396_27295: COX15/CtaA family protein [K02259; EC 1.17.99.9]
* K7396_11080: HAMP domain-containing histidine kinase [K07653; EC 2.7.13.3]
* K7396_11300: HAMP domain-containing histidine kinase [K07653; EC 2.7.13.3]
* K7396_15255: HAMP domain-containing histidine kinase [K07653; EC 2.7.13.3]
* K7396_11085: response regulator transcription factor [K07669]
* K7396_11295: response regulator transcription factor [K07669]
* K7396_15260: response regulator transcription factor [K07669]
* K7396_12540: trypsin-like peptidase domain-containing protein [K08372; EC 3.4.21.-]
* K7396_15265: trypsin-like peptidase domain-containing protein [K08372; EC 3.4.21.-]
* K7396_17200: trypsin-like peptidase domain-containing protein [K08372; EC 3.4.21.-]
* K7396_06520: HAMP domain-containing histidine kinase [K07654; EC 2.7.13.3]
* K7396_13670: HAMP domain-containing protein [K07654; EC 2.7.13.3]
* K7396_22310: HAMP domain-containing histidine kinase [K07654; EC 2.7.13.3]
* K7396_32310: HAMP domain-containing histidine kinase [K07654; EC 2.7.13.3]
* mtrA (K7396_22305): two-component system response regulator MtrA [K07670]
* dnaA (K7396_17760): chromosomal replication initiator protein DnaA [K02313]
* K7396_01335: HAMP domain-containing histidine kinase [K07655; EC 2.7.13.3]
* K7396_01340: response regulator transcription factor [K07671]
* K7396_24870: M15 family metallopeptidase [K08641; EC 3.4.13.22]
* K7396_31120: M15 family metallopeptidase [K08641; EC 3.4.13.22]
* K7396_25720: endonuclease/exonuclease/phosphatase family protein [K18353]
* K7396_06920: CoA ester lyase [K01644; EC 4.1.3.34]
* K7396_01545: CoA ester lyase [K01644; EC 4.1.3.34]
* K7396_11865: NADP-dependent malic enzyme [K00027; EC 1.1.1.38]
* K7396_22580: NAD-dependent malic enzyme [K00027; EC 1.1.1.38]
* K7396_12635: sensor histidine kinase [K07778; EC 2.7.13.3]
* K7396_19140: histidine kinase [K07778; EC 2.7.13.3]
* K7396_25420: sensor histidine kinase [K07778; EC 2.7.13.3]
* K7396_04335: histidine kinase [K07778; EC 2.7.13.3]
* K7396_12630: response regulator transcription factor [K07693]
* K7396_19135: response regulator transcription factor [K07693]
* K7396_25415: response regulator transcription factor [K07693]
* K7396_04340: response regulator transcription factor [K07693]
* K7396_33395: GAF domain-containing protein [K07682; EC 2.7.13.3]
* K7396_17410: GAF domain-containing protein [K07682; EC 2.7.13.3]
* K7396_30405: GAF domain-containing sensor histidine kinase [K07682; EC 2.7.13.3]
* K7396_33390: response regulator transcription factor [K07695]
* K7396_18080: response regulator transcription factor [K07695]
* K7396_30410: response regulator transcription factor [K07695]
* K7396_13090: hypothetical protein [K02651]
* cpaB (K7396_13120): Flp pilus assembly protein CpaB [K02279]
* K7396_13105: CpaF family protein [K02283; EC 7.4.2.8]
* K7396_16385: TadA family conjugal transfer-associated ATPase [K02283; EC 7.4.2.8]
* K7396_13100: type II secretion system F family protein [K12510]
* K7396_16380: type II secretion system F family protein [K12510]
* K7396_13095: type II secretion system F family protein [K12511]
* K7396_10325: [protein-PII] uridylyltransferase [K00990; EC 2.7.7.59]
* K7396_10330: P-II family nitrogen regulator [K04751]
* K7396_06040: glutamine synthetase family protein [K01915; EC 6.3.1.2]
* glnA (K7396_25760): type I glutamate--ammonia ligase [K01915; EC 6.3.1.2]
* K7396_25925: glutamine synthetase beta-grasp domain-containing protein [K01915; EC 6.3.1.2]
* glnA (K7396_25975): type I glutamate--ammonia ligase [K01915; EC 6.3.1.2]
* K7396_28900: glutamine synthetase family protein [K01915; EC 6.3.1.2]
* K7396_06400: acetyl-CoA C-acetyltransferase [K00626; EC 2.3.1.9]
* K7396_11400: acetyl-CoA C-acetyltransferase [K00626; EC 2.3.1.9]
* K7396_21885: acetyl-CoA C-acetyltransferase [K00626; EC 2.3.1.9]
* K7396_25295: steroid 3-ketoacyl-CoA thiolase [K00626; EC 2.3.1.9]
* K7396_30905: thiolase domain-containing protein [K00626; EC 2.3.1.9]
* K7396_32190: acetyl-CoA C-acetyltransferase [K00626; EC 2.3.1.9]
* K7396_32845: acetyl-CoA C-acetyltransferase [K00626; EC 2.3.1.9]
* K7396_11210: cation:dicarboxylase symporter family transporter [K11103]
* K7396_01995: hydrogenase expression protein HypE [K06282; EC 1.12.99.6]
* K7396_01990: nickel-dependent hydrogenase large subunit [K06281; EC 1.12.99.6]
* K7396_16450: Crp/Fnr family transcriptional regulator [K10914]
* K7396_12015: glutaminase [K01425; EC 3.5.1.2]
* K7396_17425: cytochrome ubiquinol oxidase subunit I [K00425; EC 7.1.1.7]
* K7396_34790: cytochrome ubiquinol oxidase subunit I [K00425; EC 7.1.1.7]
* cydB (K7396_17420): cytochrome d ubiquinol oxidase subunit II [K00426; EC 7.1.1.7]
* K7396_34795: cytochrome d ubiquinol oxidase subunit II [K00426; EC 7.1.1.7]
* K7396_11560: protein-tyrosine-phosphatase [K25307; EC 3.1.3.48]
* K7396_17485: low molecular weight phosphotyrosine protein phosphatase [K25307; EC 3.1.3.48]
* K7396_23035: glycoside hydrolase family 6 protein [K01179; EC 3.2.1.4]
* K7396_01205: glycoside hydrolase family 5 protein [K01179; EC 3.2.1.4]
